Organism: Pseudoroseicyclus aestuarii. Proteins placed by automatic annotation (unreviewed entries).

Other members. Genes: DFP88_103212 (A0A318SPP8)

Pathway: urate degradation (purine metabolism) in Pseudoroseicyclus aestuarii.
